Taurine and hypotaurine metabolism - Paracoccus fistulariae
KEGG pathway pfis00430
Organism: Paracoccus fistulariae (Prokaryotes > Bacteria > Alphaproteobacteria > Paracoccus)
Genes are placed on KEGG's reference pathway by orthology. The organism may not use every step.
Class: Metabolism > Metabolism of other amino acids

Reactions:
Taurine => 5-L-Glutamyl-taurine. (5-L-Glutamyl)-peptide + Taurine <=> Peptide + 5-L-Glutamyl-taurine (R01687, EC 2.3.2.2). Catalysed by gamma-glutamyltranspeptidase / glutathione hydrolase: JHX87_03240, ggt (JHX87_07295), ggt (JHX87_09305), ggt (JHX87_09310).
Taurine + Pyruvate <=> Sulfoacetaldehyde + L-Alanine (R05652, EC 2.6.1.77). Catalysed by taurine-pyruvate aminotransferase: JHX87_16640.
L-Alanine <=> Pyruvate. L-Alanine + NAD+ + H2O <=> Pyruvate + Ammonia + NADH + H+ (R00396, EC 1.4.1.1). Catalysed by alanine dehydrogenase: ald (JHX87_13420).

Compounds on the reference map, across all species:
Pyruvate; Acetyl-CoA; L-Glutamate; 2-Oxoglutarate; Acetate; L-Alanine; Acetaldehyde; Sulfite; L-Cysteine; Acetyl phosphate; Taurine; L-Cysteate; Hypotaurine; Sulfoacetaldehyde; 3-Sulfino-L-alanine; Cysteamine; Taurocyamine; N-Phosphotaurocyamine; Taurocholate; 2-Hydroxyethanesulfonate; 5-L-Glutamyl-taurine; Aminoacetaldehyde; Sulfoacetate; Sulfoacetyl-CoA

Related pathways:
Cysteine and methionine metabolism; Cyanoamino acid metabolism; Glutathione metabolism; Pyruvate metabolism; Sulfur metabolism
